One subsystem of Pantoea.stewartii_model (LanCong07/maize), a genome-scale metabolic model of Pantoea stewartii: 6 reactions and 1 gene.
The model file names no subsystems; reactions are grouped by the subsystem or pathway that their identifiers have in BiGG, VMH, KEGG or MetaCyc, so a group may be only a fragment of its pathway.

- 2 D-Alanine + ATP ⇌ ADP + D-Alanyl-D-alanine + H+ + Phosphate in the cytosol. D-alanine-D-alanine ligase (reversible) (EC 6.3.2.4), no gene assigned.
- D-Alanyl-D-alanine + ATP + UDP-N-acetylmuramoyl-L-alanyl-D-gamma-glutamyl-meso-2,6-diaminopimelate → ADP + H+ + Phosphate + UDP-N-acetylmuramoyl-L-alanyl-D-glutamyl-meso-2,6-diaminopimeloyl-D-alanyl-D-alanine in the cytosol. UDP-N-acetylmuramoyl-L-alanyl-D-glutamyl-meso-2,6-diaminopimeloyl-D-alanyl-D-alanine synthetase (EC 6.3.2.10), no gene assigned.
- Undecaprenyl phosphate + UDP-N-acetylmuramoyl-L-alanyl-D-glutamyl-meso-2,6-diaminopimeloyl-D-alanyl-D-alanine → Undecaprenyl-diphospho-N-acetylmuramoyl-L-alanyl-D-glutamyl-meso-2,6-diaminopimeloyl-D-alanyl-D-alanine + UMP in the cytosol. Phospho-N-acetylmuramoyl-pentapeptide-transferase (meso-2,6-diaminopimelate) (EC 2.7.8.13), no gene assigned.
- UDP-N-acetyl-D-glucosamine + Undecaprenyl-diphospho-N-acetylmuramoyl-L-alanyl-D-glutamyl-meso-2,6-diaminopimeloyl-D-alanyl-D-alanine → H+ + Undecaprenyl-diphospho-N-acetylmuramoyl-(N-acetylglucosamine)-L-ala-D-glu-meso-2,6-diaminopimeloyl-D-ala-D-ala + UDP in the cytosol. UDP-N-acetylglucosamine-N-acetylmuramyl-(pentapeptide)pyrophosphoryl-undecaprenol N-acetylglucosamine transferase (EC 2.4.1.227), no gene assigned.
- D-Fructose 6-phosphate + L-Glutamine → D-Glucosamine 6-phosphate + L-Glutamate in the cytosol. Glutamine-fructose-6-phosphate transaminase (EC 2.6.1.16), encoded by bin2_fa_34.
Boundary reactions, extracellular space, leaves the system: Undecaprenyl phosphate.

Subsystem: Cell Envelope Biosynthesis